# Nicotinate and nicotinamide metabolism - Apteryx mantelli mantelli (North Island brown kiwi)
KEGG pathway aam00760
Organism: Apteryx mantelli mantelli (North Island brown kiwi) (Eukaryotes > Animals > Birds > Palaeognathae)
Genes are placed on KEGG's reference pathway by orthology. The organism may not use every step.
Class: Metabolism > Metabolism of cofactors and vitamins

[Reactions]
* Nicotinate D-ribonucleotide <=> Deamino-NAD+. ATP + Nicotinate D-ribonucleotide <=> Diphosphate + Deamino-NAD+ (R03005, EC 2.7.7.1, 2.7.7.18). Catalysed by nicotinamide mononucleotide adenylyltransferase: NMNAT2 (106495751), NMNAT1 (106499097), NMNAT3 (106496159).
* Deamino-NAD+ => NAD+. ATP + Deamino-NAD+ + L-Glutamine + H2O <=> AMP + Diphosphate + NAD+ + L-Glutamate (R00257, EC 6.3.5.1). Catalysed by NAD+ synthase (glutamine-hydrolysing): NADSYN1 (106498138).
* Nicotinate D-ribonucleotide <=> Nicotinate. Nicotinate D-ribonucleotide + Diphosphate + ADP + Orthophosphate <=> Nicotinate + 5-Phospho-alpha-D-ribose 1-diphosphate + ATP + H2O + H+ (R01724, EC 6.3.4.21). Catalysed by nicotinate phosphoribosyltransferase: 106489817.
* Nicotinate D-ribonucleotide => Nicotinate D-ribonucleoside. Nicotinate D-ribonucleotide + H2O <=> Nicotinate D-ribonucleoside + Orthophosphate (R03346, EC 3.1.3.5). Catalysed by 5'-nucleotidase: NT5C2 (106494681), 106494751, NT5M (106487295), NT5C1A (106493289), 106497037, NT5C (106485685); 5'-nucleotidase: NT5E (106489586).
* Nicotinate D-ribonucleoside <=> Nicotinate. Nicotinate D-ribonucleoside + Orthophosphate <=> Nicotinate + alpha-D-Ribose 1-phosphate + H+ (R02295, EC 2.4.2.1). Catalysed by purine-nucleoside phosphorylase: PNP (106489390).
* Nicotinate D-ribonucleoside => Nicotinate D-ribonucleotide. Nicotinate D-ribonucleotide + ADP <=> Nicotinate D-ribonucleoside + ATP (R03347, EC 2.7.1.173). Catalysed by nicotinamide/nicotinate riboside kinase: NMRK1 (106490919), 106496525, NMRK2 (106492202).
* Deamino-NAD+ => Nicotinate D-ribonucleotide. Deamino-NAD+ + H2O <=> AMP + Nicotinate D-ribonucleotide (R03004, EC 3.6.1.22, 3.6.1.9). Catalysed by ectonucleotide pyrophosphatase/phosphodiesterase family member 1/3: ENPP3 (106497910), ENPP1 (106498023); NAD+ diphosphatase: NUDT12 (106494869), NUDT13 (106498587).
* NAD+ => Nicotinamide. NAD+ + H2O <=> Nicotinamide + ADP-ribose (R00102, EC 3.2.2.6). Catalysed by ADP-ribosyl cyclase 1: 106498697; ADP-ribosyl cyclase 2: 106498751; NAD(+) hydrolase SARM1: SARM1 (106484314).
* 1-Methylnicotinamide => N1-Methyl-4-pyridone-5-carboxamide. 1-Methylnicotinamide + Oxygen + H2O <=> N1-Methyl-4-pyridone-5-carboxamide + Hydrogen peroxide + H+ (R04085, EC 1.2.3.1). Catalysed by aldehyde oxidase: 106492369, 106492373.
* 1-Methylnicotinamide => N1-Methyl-2-pyridone-5-carboxamide. 1-Methylnicotinamide + Oxygen + H2O <=> N1-Methyl-2-pyridone-5-carboxamide + Hydrogen peroxide + H+ (R08408, EC 1.2.3.1). Catalysed by aldehyde oxidase: 106492369, 106492373.
* NAD+ => Nicotinamide D-ribonucleotide. NAD+ + H2O <=> AMP + Nicotinamide D-ribonucleotide (R00103, EC 3.6.1.22, 3.6.1.9). Catalysed by ectonucleotide pyrophosphatase/phosphodiesterase family member 1/3: ENPP3, ENPP1; NAD+ diphosphatase: NUDT12, NUDT13.
* Nicotinamide D-ribonucleotide <=> NAD+. ATP + Nicotinamide D-ribonucleotide <=> Diphosphate + NAD+ (R00137, EC 2.7.7.1, 2.7.7.18). Catalysed by nicotinamide mononucleotide adenylyltransferase: NMNAT2, NMNAT1, NMNAT3.
* NAD+ => NADP+. ATP + NAD+ <=> ADP + NADP+ (R00104, EC 2.7.1.23). Catalysed by NAD+ kinase: NADK (106485734), NADK2 (106499539).
* NADP+ => Nicotinamide. NADP+ + Nicotinate <=> Nicotinamide + Nicotinic acid adenine dinucleotide phosphate (R00119, EC 2.4.99.20). Catalysed by ADP-ribosyl cyclase 1: 106498697; ADP-ribosyl cyclase 2: 106498751.
* NAD+ => Nicotinamide. NAD+ + Histone N6-acetyl-L-lysine + H2O <=> Nicotinamide + Histone-L-lysine + O-Acetyl-ADP-ribose + H+ (R10633, EC 2.3.1.286). Catalysed by NAD-dependent protein deacetylase sirtuin 1: SIRT1 (106486965); NAD-dependent protein deacetylase sirtuin 2: 106491452; NAD-dependent protein deacetylase sirtuin 3: SIRT3 (106489140); NAD-dependent protein deacetylase/lipoamidase sirtuin 4: SIRT4 (106486338); NAD-dependent protein deacetylase sirtuin 5: SIRT5 (106483417); NAD-dependent protein deacetylase sirtuin 6: SIRT6 (106492200); NAD-dependent protein deacetylase sirtuin 7: SIRT7 (106487099).
* NAD+ => Nicotinamide. NAD+ + Protein N6-acetyl-L-lysine + H2O <=> Nicotinamide + Protein lysine + O-Acetyl-ADP-ribose + H+ (R10634, EC 2.3.1.286). Catalysed by NAD-dependent protein deacetylase sirtuin 1: SIRT1; NAD-dependent protein deacetylase sirtuin 2: 106491452; NAD-dependent protein deacetylase sirtuin 3: SIRT3; NAD-dependent protein deacetylase/lipoamidase sirtuin 4: SIRT4; NAD-dependent protein deacetylase sirtuin 5: SIRT5; NAD-dependent protein deacetylase sirtuin 6: SIRT6; NAD-dependent protein deacetylase sirtuin 7: SIRT7.
* NAD+ <=> NADP+. NADPH + NAD+ + H+ <=> NADP+ + NADH + H+ (R13176, EC 7.1.1.1). Catalysed by proton-translocating NAD(P)+ transhydrogenase: NNT (106499549).
* Nicotinamide D-ribonucleotide <=> Nicotinamide. Nicotinamide D-ribonucleotide + Diphosphate <=> Nicotinamide + 5-Phospho-alpha-D-ribose 1-diphosphate (R01271, EC 2.4.2.12). Catalysed by nicotinamide phosphoribosyltransferase: NAMPT (106485277).
* Nicotinamide D-ribonucleotide => Nicotinamide-beta-riboside. Nicotinamide D-ribonucleotide + H2O <=> Nicotinamide-beta-riboside + Orthophosphate (R02323, EC 3.1.3.5). Catalysed by 5'-nucleotidase: NT5C2, 106494751, NT5M, NT5C1A, 106497037, NT5C; 5'-nucleotidase: NT5E.
* Nicotinamide-beta-riboside <=> Nicotinamide. Nicotinamide-beta-riboside + Orthophosphate <=> Nicotinamide + alpha-D-Ribose 1-phosphate (R02294, EC 2.4.2.1). Catalysed by purine-nucleoside phosphorylase: PNP.
* Nicotinamide-beta-riboside => Nicotinamide D-ribonucleotide. ATP + Nicotinamide-beta-riboside <=> ADP + Nicotinamide D-ribonucleotide (R02324, EC 2.7.1.22). Catalysed by nicotinamide/nicotinate riboside kinase: NMRK1, 106496525, NMRK2.
